3-deoxy-D-manno-octulosonate biosynthesis in Acidovorax soli

Class: Carbohydrate biosynthesis. Proteins placed by automatic annotation (unreviewed entries).

Sub-pathway: 3-deoxy-D-manno-octulosonate from D-ribulose 5-phosphate
Step 2 of 3: 3-deoxy-8-phosphooctulonate synthase (EC 2.5.1.55). Genes: kdsA (SAMN05421875_10354, A0A1H3WUC6), kdsA (HNP48_003102, A0A7X0U9W2)
  D-arabinose 5-phosphate + phosphoenolpyruvate + H2O = 3-deoxy-alpha-D-manno-2-octulosonate-8-phosphate + phosphate [RHEA:14053]
